Minicystis-rosea (paromita98/RECONSTRUCTION-OF-GENOME-SCALE-METABOLIC-MODEL): aerobic respiration II (cytochrome c) (yeast)
Organism: Minicystis rosea
8 reactions and 9 genes.

reaction | equation | compartment | EC | gene rule | PMID
rxn00058_c0: Ferrocytochrome-c:oxygen oxidoreductase | 4 H+ + O2 + 4 Cytochrome c2+ -> 2 H2O + 4 Cytochrome c3+ | cytosol | 1.9.3.1 | NZ_CP016211_1_1353825_1352341 or NZ_CP016211_1_5799808_5798279 | -
rxn06108_c0: NADH:ubiquinone oxidoreductase | H+ + NADH + Q -> NAD + QH2 | cytosol | 1.6.5.9 | (NZ_CP016211_1_10137643_10136294 or NZ_CP016211_1_5599999_5598677) and NZ_CP016211_1_11924493_11925500 and NZ_CP016211_1_5598311_5597118 and NZ_CP016211_1_5605064_5603817 | -
rxn08527_c0: fumarate reductase | Fumarate + Menaquinol 8 -> Succinate + Menaquinone 8 | cytosol | 1.3.5.1 | NZ_CP016211_1_10595290_10594667 or NZ_CP016211_1_7375714_7374044 | -
rxn09272_c0: fumarate reductase complex (i.e. FRD, involved in anaerobic respiration, repressed in aerobic respiration) | Succinate + Ubiquinone-8 -> Fumarate + Ubiquinol-8 | cytosol | 1.3.5.1 | NZ_CP016211_1_10595290_10594667 or NZ_CP016211_1_7375714_7374044 | -
rxn08528_c0: fumarate reductase | Fumarate + 2-Demethylmenaquinol 8 -> Succinate + 2-Demethylmenaquinone 8 | cytosol | 1.3.5.1 | NZ_CP016211_1_10595290_10594667 or NZ_CP016211_1_7375714_7374044 | -
rxn09417_c0: Succinic dehydrogenase | Succinate + Ubiquinone-6 -> Fumarate + Ubiquinol-6 | cytosol | 1.3.5.1 | NZ_CP016211_1_10595290_10594667 or NZ_CP016211_1_7375714_7374044 | -
rxn13706_c0: succinate dehydrogenase (menaquinol 7:0 proton) | Fumarate [cytosol] + mql7 [extracellular space] <-> Succinate [cytosol] + Menaquinone 7 [extracellular space] | several | 1.3.5.1 | NZ_CP016211_1_10595290_10594667 or NZ_CP016211_1_7375714_7374044 | -
rxn13707_c0: succinate dehydrogenase (methylmenaquinol 7: 0proton) | Fumarate [cytosol] + methymenaquinol 7 [extracellular space] -> Succinate [cytosol] + methylmenaquinone 7 [extracellular space] | several | 1.3.5.1 | NZ_CP016211_1_10595290_10594667 or NZ_CP016211_1_7375714_7374044 | -

Genes: NZ_CP016211_1_1353825_1352341, NZ_CP016211_1_5799808_5798279, NZ_CP016211_1_10137643_10136294, NZ_CP016211_1_5599999_5598677, NZ_CP016211_1_11924493_11925500, NZ_CP016211_1_5598311_5597118, NZ_CP016211_1_5605064_5603817, NZ_CP016211_1_10595290_10594667, NZ_CP016211_1_7375714_7374044